Pathway: C5-Branched dibasic acid metabolism - Streptococcus toyakuensis
KEGG pathway stoy00660
Organism: Streptococcus toyakuensis (Prokaryotes > Bacteria > Bacilli > Streptococcus)
Genes are placed on KEGG's reference pathway by orthology. The organism may not use every step.
Class: Metabolism > Carbohydrate metabolism

Isoleucine biosynthesis, pyruvate => 2-oxobutanoate (module M00535, partly present):
1) Pyruvate => (R)-2-Methylmalate. Reaction R07399. No gene is listed for this step.
2) (R)-2-Methylmalate <=> 2-Methylmaleate. (R)-2-Methylmalate <=> 2-Methylmaleate + H2O (R03896, EC 4.2.1.35). Catalysed by 3-isopropylmalate/(R)-2-methylmalate dehydratase large subunit: leuC (STYK_12240); 3-isopropylmalate/(R)-2-methylmalate dehydratase small subunit: leuD (STYK_12230).
3) 2-Methylmaleate <=> D-erythro-3-Methylmalate. 2-Methylmaleate + H2O <=> D-erythro-3-Methylmalate (R03898, EC 4.2.1.35). Catalysed by 3-isopropylmalate/(R)-2-methylmalate dehydratase large subunit: leuC; 3-isopropylmalate/(R)-2-methylmalate dehydratase small subunit: leuD.
4) D-erythro-3-Methylmalate <=> 2-Oxobutanoate. 2-Oxobutanoate + CO2 + NADH + H+ <=> D-erythro-3-Methylmalate + NAD+ (R00994, EC 1.1.1.85). Catalysed by 3-isopropylmalate dehydrogenase: leuB (STYK_12250).

Further reactions:
- Pyruvate => (S)-2-Acetolactate. (S)-2-Acetolactate + CO2 <=> 2 Pyruvate (R00226, EC 2.2.1.6). Catalysed by acetolactate synthase I/II/III large subunit: ilvB (STYK_17070); acetolactate synthase I/III small subunit: ilvH (STYK_17060).
- (S)-2-Acetolactate => (R)-Acetoin. (S)-2-Acetolactate <=> (R)-Acetoin + CO2 (R02948, EC 4.1.1.5). Catalysed by acetolactate decarboxylase: aldB (STYK_06760).
